A KEGG organism pathway
Organism: Panthera leo (lion) (Eukaryotes > Animals > Mammals > Carnivora)
Projected from a reference pathway through KEGG orthologs, so not all of it need apply to this organism.

Interactions and regulation (reference wiring, genes placed by orthology)
- LAMA1/LAMA2 binds DAG1.
- DAG1 binds DAG1.
- DAG1 binds the complex of SGCD + SGCG/SGCZ + SGCB + SGCA/SGCE.
- CD55 indirectly activates FYN and ABL1/ABL2.
- FYN activates CAV1 by phosphorylation.
- ABL1/ABL2 activates RAC1/RAC2/RAC3.
- SSPN binds the complex of SGCD + SGCG/SGCZ + SGCB + SGCA/SGCE.
- CAV3 binds NOS1.
- NOS1 binds the complex of SNTA1/SNTB2/SNTB1 + DTNA.
- CD80/CD86 activates CD28.
- ICAM1 activates ITGAL/ITGB2.
- CASP8 activates BID.
- BID indirectly activates 122223645 [CYC]/122224333 [CYC].
- 122223645 [CYC]/122224333 [CYC] activates CASP9.
- CASP9 activates CASP3.

Genes
- CASP3 (122217378): caspase 3 [K02187; EC 3.4.22.56]
- CD40 (122215467): tumor necrosis factor receptor superfamily member 5 [K03160]
- EIF4G1 (122198884): translation initiation factor 4G [K03260]
- EIF4G2 (122201257): translation initiation factor 4G [K03260]
- 122225449: translation initiation factor 4G [K03260]
- EIF4G3 (122227879): translation initiation factor 4G [K03260]
- CD55 (122212447): decay accelerating factor [K04006]
- RAC1 (122210076): Ras-related C3 botulinum toxin substrate 1 [K04392]
- CASP8 (122226484): caspase 8 [K04398; EC 3.4.22.61]
- CASP9 (122227112): caspase 9 [K04399; EC 3.4.22.62]
- CCND1 (122199681): G1/S-specific cyclin-D1 [K04503]
- BID (122224056): BH3 interacting domain death agonist [K04726]
- CD80 (122229426): CD80 antigen [K05412]
- CD86 (122229975): CD86 antigen [K05413]
- LAMA1 (122204045): laminin, alpha 1/2 [K05637]
- LAMA2 (122220374): laminin, alpha 1/2 [K05637]
- ACTG1 (122206094): (RefSeq) actin, cytoplasmic 2 [K05692]
- ACTB (122209443): (RefSeq) actin, cytoplasmic 1 [K05692]
- FYN (122220286): tyrosine-protein kinase Fyn [K05703; EC 2.7.10.2]
- ITGAL (122209354): integrin alpha L [K05718]
- DAG1 (122214346): dystroglycan 1 [K06265]
- CAV1 (122210173): caveolin 1 [K06278]
- ITGB2 (122229655): integrin beta 2 [K06464]
- CD28 (122226523): CD28 antigen [K06470]
- ICAM1 (122213944): intercellular adhesion molecule 1 [K06490]
- ABL1 (122205661): abelson tyrosine-protein kinase 1 [K06619; EC 2.7.10.2]
- 122219667: DLA class I histocompatibility antigen, A9/A9 alpha chain-like [K06751]
- 122219668: DLA class I histocompatibility antigen, A9/A9 alpha chain-like [K06751]
- 122219678: class I histocompatibility antigen, Gogo-B*0103 alpha chain-like isoform X1 [K06751]
- CXADR (122230076): coxsackievirus and adenovirus receptor [K06788]
- 122222684: immunoglobulin heavy chain [K06856]
- PRF1 (122202447): perforin 1 [K07818]
- RAC2 (122225095): Ras-related C3 botulinum toxin substrate 2 [K07860]
- RAC3 (122206155): Ras-related C3 botulinum toxin substrate 3 [K07861]
- 122223645: cytochrome c-like [K08738]
- 122224333: cytochrome c-like [K08738]
- ABL2 (122211604): abelson tyrosine-protein kinase 2 [K08887; EC 2.7.10.2]
- SGCD (122225621): delta-sarcoglycan [K12563]
- SGCG (122214865): gamma-sarcoglycan [K12564]
- SGCA (122206750): alpha-sarcoglycan [K12565]
- SGCB (122218241): beta-sarcoglycan [K12566]
- CAV3 (122213418): caveolin 3 [K12959]
- NOS1 (122203491): nitric-oxide synthase, brain [K13240; EC 1.14.13.39]
- 122222355: myosin-7 isoform X1 [K17751]
- MYH6 (122222357): (RefSeq) myosin-6 [K17751]
- SSPN (122224363): sarcospan [K22194]
- SNTA1 (122215657): alpha-syntrophin [K24063]
- SNTB2 (122207791): beta-syntrophin [K24064]
- SNTB1 (122211181): beta-syntrophin [K24064]
- DTNA (122203200): dystrobrevin alpha [K26998]
- SGCE (122207797): epsilon-sarcoglycan [K27061]
- SGCZ (122216859): zeta-sarcoglycan [K27062]

This pathway is Viral myocarditis - Panthera leo (lion).
KEGG pathway plez05416
Class: Human Diseases > Cardiovascular disease
